# D-Amino acid metabolism - Xanthomonas arboricola
KEGG pathway xar00470
Organism: Xanthomonas arboricola (Prokaryotes > Bacteria > other Gammaproteobacteria > Xanthomonas)
The steps and any description are KEGG's general ones. This genome's genes are matched to them by orthology.
Class: Metabolism > Metabolism of other amino acids

## Hydroxyproline degradation, trans-4-hydroxy-L-proline => 2-oxoglutarate (module M00948, complete in this genome)
1. Hydroxyproline <=> cis-4-Hydroxy-D-proline (R03296, EC 5.1.1.8). Catalysed by 4-hydroxyproline epimerase: XB05_07640.
2. cis-4-Hydroxy-D-proline => 1-Pyrroline-4-hydroxy-2-carboxylate. cis-4-Hydroxy-D-proline + Acceptor <=> 1-Pyrroline-4-hydroxy-2-carboxylate + Reduced acceptor (R11428, EC 1.5.99.-). Catalysed by D-hydroxyproline dehydrogenase subunit beta: XB05_07635; D-hydroxyproline dehydrogenase subunit alpha: XB05_07625; D-hydroxyproline dehydrogenase subunit gamma: XB05_07630.
3. 1-Pyrroline-4-hydroxy-2-carboxylate => 2,5-Dioxopentanoate. 1-Pyrroline-4-hydroxy-2-carboxylate + H2O <=> 2,5-Dioxopentanoate + Ammonia (R02280, EC 3.5.4.22). Catalysed by 1-pyrroline-4-hydroxy-2-carboxylate deaminase: XB05_07620.
4. 2,5-Dioxopentanoate => 2-Oxoglutarate. 2,5-Dioxopentanoate + NADP+ + H2O <=> 2-Oxoglutarate + NADPH + H+ (R00264, EC 1.2.1.26). Catalysed by 2,5-dioxopentanoate dehydrogenase: XB05_07615, XB05_11590.

## Further reactions
* L-Alanine <=> D-Alanine (R00401, EC 5.1.1.1). Catalysed by alanine racemase: alr (XB05_13230).
* D-Alanine => D-Alanyl-D-alanine. ATP + 2 D-Alanine <=> ADP + Orthophosphate + D-Alanyl-D-alanine (R01150, EC 6.3.2.4). Catalysed by D-alanine-D-alanine ligase: XB05_20850.
* N-Acetyl-D-glutamate <=> N-Acetyl-L-glutamate (R13097, EC 5.1.1.25). Catalysed by L-Ala-D/L-Glu epimerase / N-acetyl-D-glutamate racemase: XB05_14270.
* D-Phenylalanine => Phenylpyruvate. D-Phenylalanine + H2O + Quinone <=> Phenylpyruvate + Ammonia + Hydroquinone (R01374, EC 1.4.5.1). Catalysed by D-amino-acid dehydrogenase: XB05_08560, XB05_13235.
* LL-2,6-Diaminoheptanedioate <=> meso-2,6-Diaminoheptanedioate (R02735, EC 5.1.1.7). Catalysed by diaminopimelate epimerase: XB05_20610.
* meso-2,6-Diaminoheptanedioate => L-Lysine. meso-2,6-Diaminoheptanedioate <=> L-Lysine + CO2 (R00451, EC 4.1.1.20). Catalysed by diaminopimelate decarboxylase: XB05_10595; bifunctional diaminopimelate decarboxylase / aspartate kinase: XB05_09300.

## Modules complete in this genome
* Hydroxyproline degradation, trans-4-hydroxy-L-proline => 2-oxoglutarate (M00948)
